A KEGG organism pathway
Organism: Polaribacter batillariae (Prokaryotes > Bacteria > Bacteroidota > Polaribacter)
Derived from the reference map by orthology, which does not show that the pathway is active here.

## Reaction sequence 1
1. L-Tryptophan => L-Formylkynurenine. L-Tryptophan + Oxygen <=> L-Formylkynurenine (R00678, EC 1.13.11.11). Catalysed by tryptophan 2,3-dioxygenase: JL193_07470.
2. L-Formylkynurenine => L-Kynurenine. L-Formylkynurenine + H2O <=> Formate + L-Kynurenine (R01959, EC 3.5.1.9). Catalysed by arylformamidase: JL193_06400.
3. L-Kynurenine => 3-Hydroxy-L-kynurenine. L-Kynurenine + Oxygen + NADPH + H+ <=> 3-Hydroxy-L-kynurenine + NADP+ + H2O (R01960, EC 1.14.13.9). Catalysed by kynurenine 3-monooxygenase: JL193_14250.
4. 3-Hydroxy-L-kynurenine => 3-Hydroxyanthranilate. 3-Hydroxy-L-kynurenine + H2O <=> 3-Hydroxyanthranilate + L-Alanine (R02668, EC 3.7.1.3). Catalysed by kynureninase: kynU (JL193_14240).
5. 3-Hydroxyanthranilate => 2-Amino-3-carboxymuconate semialdehyde. 3-Hydroxyanthranilate + Oxygen <=> 2-Amino-3-carboxymuconate semialdehyde (R02665, EC 1.13.11.6). Catalysed by 3-hydroxyanthranilate 3,4-dioxygenase: JL193_14285.
6. 2-Amino-3-carboxymuconate semialdehyde => 2-Aminomuconate semialdehyde. 2-Amino-3-carboxymuconate semialdehyde <=> 2-Aminomuconate semialdehyde + CO2 (R04323, EC 4.1.1.45). Catalysed by aminocarboxymuconate-semialdehyde decarboxylase: JL193_14290.
7. 2-Aminomuconate semialdehyde => 2-Aminomuconate. 2-Aminomuconate semialdehyde + NAD+ + H2O <=> 2-Aminomuconate + H+ + NADH (R03889, EC 1.2.1.32). Catalysed by aminomuconate-semialdehyde/2-hydroxymuconate-6-semialdehyde dehydrogenase: JL193_14270.

## Further reactions
* 3-Hydroxyanthranilate => Cinnavalininate. 2 3-Hydroxyanthranilate + 4 Oxygen <=> Cinnavalininate + 2 Superoxide + 2 Hydrogen peroxide + 2 H+ (R02670, EC 1.11.1.21). Catalysed by catalase-peroxidase: katG (JL193_03730).
* (Indol-3-yl)acetamide => Indole-3-acetate. (Indol-3-yl)acetamide + H2O <=> Indole-3-acetate + Ammonia (R03096, EC 3.5.1.4). Catalysed by amidase: JL193_15640.
* 3-Indoleacetonitrile => Indole-3-acetate. 3-Indoleacetonitrile + 2 H2O <=> Indole-3-acetate + Ammonia (R03093, EC 3.5.5.1). Catalysed by nitrilase: JL193_06215.
* L-Formylkynurenine => Formylanthranilate. L-Formylkynurenine + H2O <=> Formylanthranilate + L-Alanine (R03936, EC 3.7.1.3). Catalysed by kynureninase: kynU.
* Formylanthranilate => Anthranilate. Formylanthranilate + H2O <=> Formate + Anthranilate (R00988, EC 3.5.1.9). Catalysed by arylformamidase: JL193_06400.
* L-Kynurenine => Anthranilate. L-Kynurenine + H2O <=> Anthranilate + L-Alanine (R00987, EC 3.7.1.3). Catalysed by kynureninase: kynU.
* 2-Oxoadipate => Glutaryl-CoA. 2-Oxoadipate + CoA + NAD+ <=> Glutaryl-CoA + CO2 + NADH + H+ (R01933, EC 1.2.1.-). Catalysed by dihydrolipoyl dehydrogenase: lpdA (JL193_11665), lpdA (JL193_15685); 2-oxoglutarate dehydrogenase E2 component (dihydrolipoamide succinyltransferase): odhB (JL193_11945), JL193_02705.
* Glutaryl-CoA => Crotonoyl-CoA. Glutaryl-CoA + Electron-transferring flavoprotein <=> Crotonoyl-CoA + Reduced electron-transferring flavoprotein + CO2 (R02488, EC 1.3.8.6). Catalysed by glutaryl-CoA dehydrogenase: JL193_08465.
* Acetoacetyl-CoA => Acetyl-CoA. 2 Acetyl-CoA <=> CoA + Acetoacetyl-CoA (R00238, EC 2.3.1.9). Catalysed by acetyl-CoA C-acetyltransferase: JL193_04075.
* 2-Aminomuconate => gamma-Oxalocrotonate. 2-Aminomuconate + H2O <=> gamma-Oxalocrotonate + Ammonia (R03887, EC 3.5.99.5). Catalysed by 2-aminomuconate deaminase: JL193_14265.
* 5-Hydroxy-N-formylkynurenine => 5-Hydroxykynurenine. 5-Hydroxy-N-formylkynurenine + H2O <=> 5-Hydroxykynurenine + Formate (R04911, EC 3.5.1.9). Catalysed by arylformamidase: JL193_06400.

This pathway is Tryptophan metabolism - Polaribacter batillariae.
KEGG pathway pbat00380
Class: Metabolism > Amino acid metabolism

## Modules complete in this genome
* Tryptophan metabolism, tryptophan => kynurenine => 2-aminomuconate (M00038)
* NAD biosynthesis, tryptophan => quinolinate => NAD (M00912)
